1,4-dihydroxy-2-naphthoate biosynthesis in Chlorobium limicola

Class: Quinol/quinone metabolism. Proteins placed by automatic annotation (unreviewed entries).

Sub-pathway: 1,4-dihydroxy-2-naphthoate from chorismate
Step 1 of 7: isochorismate synthase (EC 5.4.4.2). Genes: menF (ASB62_07760, A0A117MK77)
  chorismate = isochorismate [RHEA:18985]
